Organism: Brassica rapa
Source: MapMan bin assignment (PLAZA 5.0)

Component DDP (6):
BraA01t02612Z, BraA02t05132Z, BraA02t05684Z, BraA03t09897Z, BraA03t10398Z, BraA10t44606Z

Component MSI3 (3):
BraA02t05858Z BraA07t28222Z BraA09t36755Z

MapMan bin: Chromatin organisation > nucleosome remodeling > ISWI chromatin remodeling complexes > ISWI-CDM complex
Identifier: 12.4.2.2
Parent bin: Chromatin organisation > nucleosome remodeling > ISWI chromatin remodeling complexes
Child terms with annotated genes: Chromatin organisation > nucleosome remodeling > ISWI chromatin remodeling complexes > ISWI-CDM complex > component DDP (6); Chromatin organisation > nucleosome remodeling > ISWI chromatin remodeling complexes > ISWI-CDM complex > component MSI3 (3)
